Organism: Homo sapiens

Components:
SULT2B1 (Sulfotransferase 2B1, UniProt O00204)
DOK2 (Docking protein 2, UniProt O60496)
CST3 (Cystatin-C, UniProt P01034)
APOA1 (Apolipoprotein A-I, UniProt P02647)
CTSL (Procathepsin L, UniProt P07711)
CTSH (Pro-cathepsin H, UniProt P09668)
GLUL (Glutamine synthetase, UniProt P15104)
TYMP (Thymidine phosphorylase, UniProt P19971)
MAB21L4 (Protein mab-21-like 4, UniProt Q08AI8)
NAPRT (Nicotinate phosphoribosyltransferase, UniProt Q6XQN6)
TFAP2D (Transcription factor AP-2-delta, UniProt Q7Z6R9)
POF1B (Protein POF1B, UniProt Q8WVV4)
ZG16B (Pancreatic adenocarcinoma up-regulated factor, UniProt Q96DA0)
CCDC90B (Coiled-coil domain-containing protein 90B, mitochondrial, UniProt Q9GZT6)

Evidence: machine learning method evidence used in automatic assertion (ECO:0008004)

Complex: Predicted complex APOA1-CCDC90B-CST3-CTSH and others
Complex Portal accession: CPX-26084